One subsystem of Planktothrix_rubescens_NIVA-CYA_407_net_KBase_model (jackmeersman/ComputationalBiologyResearch), a genome-scale metabolic model of Planktothrix rubescens: 3 reactions and 22 genes.
The model file names no subsystems; reactions are grouped by the subsystem or pathway that their identifiers have in BiGG, VMH, KEGG or MetaCyc, so a group may be only a fragment of its pathway.

1. trans-3-Chloro-2-propene-1-ol:NAD+ oxidoreductase, EC 1.1.1.1
   NAD + trans-3-Chloro-2-propene-1-ol ⇌ NADH + H+ + 3-Chloroallyl aldehyde  (cytosol_0)
   Genes: kb|g.208432.CDS.1369 or kb|g.208432.CDS.453

2. cis-3-Chloro-2-propene-1-ol:NAD+ oxidoreductase, EC 1.1.1.1
   NAD + cis-3-Chloro-2-propene-1-ol ⇌ NADH + H+ + cis-3-Chloroallyl aldehyde  (cytosol_0)
   Genes: kb|g.208432.CDS.453 or kb|g.208432.CDS.1369

3. dichloromethane chloride lyase adding H2O chloride hydrolysing formaldehyde forming, EC 4.5.1.3
   H2O + Dichloromethane ⇌ Formaldehyde + 2 H+ + 2 Cl-  (cytosol_0)
   Genes: kb|g.208432.CDS.3 or kb|g.208432.CDS.2531 or kb|g.208432.CDS.4045 or kb|g.208432.CDS.4297 or kb|g.208432.CDS.4226 or kb|g.208432.CDS.3510 or kb|g.208432.CDS.409 or kb|g.208432.CDS.2095 or kb|g.208432.CDS.4225 or kb|g.208432.CDS.86 or kb|g.208432.CDS.4927 or kb|g.208432.CDS.1998 or kb|g.208432.CDS.2580 or kb|g.208432.CDS.572 or kb|g.208432.CDS.4229 or kb|g.208432.CDS.1033 or kb|g.208432.CDS.372 or kb|g.208432.CDS.3017 or kb|g.208432.CDS.3938 or kb|g.208432.CDS.1985

Genes: kb|g.208432.CDS.1369, kb|g.208432.CDS.453, kb|g.208432.CDS.3, kb|g.208432.CDS.2531, kb|g.208432.CDS.4045, kb|g.208432.CDS.4297, kb|g.208432.CDS.4226, kb|g.208432.CDS.3510, kb|g.208432.CDS.409, kb|g.208432.CDS.2095, kb|g.208432.CDS.4225, kb|g.208432.CDS.86, kb|g.208432.CDS.4927, kb|g.208432.CDS.1998, kb|g.208432.CDS.2580, kb|g.208432.CDS.572, kb|g.208432.CDS.4229, kb|g.208432.CDS.1033, kb|g.208432.CDS.372, kb|g.208432.CDS.3017, kb|g.208432.CDS.3938, kb|g.208432.CDS.1985

Subsystem: Chloroalkane and chloroalkene degradation